A KEGG organism pathway
Organism: Klebsiella huaxiensis (Prokaryotes > Bacteria > Enterobacteria > Klebsiella)
Projected from a reference pathway through KEGG orthologs, so not all of it need apply to this organism.

## Genes
DA718_28430: UDP-N-acetylglucosamine--undecaprenyl-phosphate N-acetylglucosaminephosphotransferase [K02851; EC 2.7.8.33, 2.7.8.35]
DA718_09850: glycosyltransferase [K24658; EC 2.4.1.371, 2.4.1.-]

This pathway is O-Antigen repeat unit biosynthesis - Klebsiella huaxiensis.
KEGG pathway klw00542
Class: Metabolism > Glycan biosynthesis and metabolism

O-antigen is a repetitive glycan polymer synthesized as the most variable part in the lipopolysaccharide (LPS) biosynthesis (map00541). Structural diversity of O-antigen repeat units results from genetic diversity as summarized here for completely sequenced Escherichia coli genomes, many of which are for pathogenic strains.
